A KEGG organism pathway
Organism: Glossina fuscipes (tsetse fly) (Eukaryotes > Animals > Insects > Diptera)
The steps and any description are KEGG's general ones. This genome's genes are matched to them by orthology.

[Reaction sequence 1]
(1) C22970 => C22971. C22970 + H2O <=> C22971 + Hexadecanoic acid (R13398, EC 3.-.-.-). Catalysed by GPI inositol-deacylase: 119637537.
(2) C22971 => C22963. C22971 + H2O <=> C22963 + Ethanolamine phosphate (R13399, EC 3.1.-.-). Catalysed by ethanolamine phosphate phosphodiesterase: PGAP5 (119633145).
(3) C22963 => C22964. C22963 + H2O <=> C22964 + Unsaturated fatty acid (R13394, EC 3.1.1.-). Catalysed by post-GPI attachment to proteins factor 3: PGAP3 (119643225).
(4) C22964 => C22965. C22964 + Stearoyl-CoA <=> C22965 + CoA (R13396, EC 2.3.1.-). Catalysed by post-GPI attachment to proteins factor 2: 119635040, 119644341.

[Reaction sequence 2]
(1) 1-Phosphatidyl-D-myo-inositol => (GlcNAc)1 (Ino-P)1. UDP-N-acetyl-D-glucosamine + 1-Phosphatidyl-D-myo-inositol <=> UDP + G00143 (R05916, EC 2.4.1.198). Catalysed by phosphatidylinositol N-acetylglucosaminyltransferase subunit A: PIG-A (119640061); phosphatidylinositol N-acetylglucosaminyltransferase subunit H: PIG-H (119640721); phosphatidylinositol N-acetylglucosaminyltransferase subunit C: 119643870, 119643876; phosphatidylinositol N-acetylglucosaminyltransferase subunit Q: PIG-Q (119637607); phosphatidylinositol N-acetylglucosaminyltransferase subunit P: PIG-P (119638946); dolichol phosphate-mannose biosynthesis regulatory protein: Dpm2 (119631363).
(2) (GlcNAc)1 (Ino-P)1 => (GlcN)1 (Ino-P)1. G00143 + H2O <=> G00144 + Acetate (R05917, EC 3.5.1.89). Catalysed by N-acetylglucosaminylphosphatidylinositol deacetylase: PIG-L (119639188).
(3) (GlcN)1 (Ino-P)1 => (GlcN)1 (Ino(acyl)-P)1. G00144 + Palmitoyl-CoA <=> G00145 + CoA (R05918, EC 2.3.-.-). Catalysed by glucosaminylphosphatidylinositol acyltransferase: PIG-Wa (119640458).
(4) (GlcN)1 (Ino(acyl)-P)1 => (GlcN)1 (Ino(acyl)-P)1 (Man)1. Dolichyl phosphate D-mannose + G00145 <=> Dolichyl phosphate + G00146 (R05919, EC 2.4.1.-). Catalysed by GPI mannosyltransferase 1 subunit M: PIG-M (119635902); GPI mannosyltransferase 1 subunit X: PIG-X (119637025).
(5) (GlcN)1 (Ino(acyl)-P)1 (Man)1 <=> (GlcN)1 (Ino(acyl)-P)1 (Man)2. G00146 + Dolichyl phosphate D-mannose <=> G13128 + Dolichyl phosphate (R12350, EC 2.4.1.-). Catalysed by GPI mannosyltransferase 2: PIG-V (119642112).
(6) (GlcN)1 (Ino(acyl)-P)1 (Man)2 <=> (GlcN)1 (Ino(acyl)-P)1 (Man)2 (EtN)1 (P)1. G13128 + Phosphatidylethanolamine <=> G00148 + 1,2-Diacyl-sn-glycerol (R12351, EC 2.7.-.-). Catalysed by GPI ethanolamine phosphate transferase 1: PIG-N (119638659).
(7) (GlcN)1 (Ino(acyl)-P)1 (Man)2 (EtN)1 (P)1 => (GlcN)1 (Ino(acyl)-P)1 (Man)3 (EtN)1 (P)1. Dolichyl phosphate D-mannose + G00148 <=> Dolichyl phosphate + G00149 (R05922, EC 2.4.1.-). Catalysed by GPI mannosyltransferase 3: PIG-B (119637848).
(8) (GlcN)1 (Ino(acyl)-P)1 (Man)3 (EtN)1 (P)1 => (GlcN)1 (Ino(acyl)-P)1 (Man)3 (EtN)2 (P)2. Phosphatidylethanolamine + G00149 <=> 1,2-Diacyl-sn-glycerol + G13044 (R08107, EC 2.7.-.-). Catalysed by GPI ethanolamine phosphate transferase 2/3 subunit F: PIG-F (119632143); GPI ethanolamine phosphate transferase 3 subunit O: PIG-O (119636973).
(9) (GlcN)1 (Ino(acyl)-P)1 (Man)3 (EtN)2 (P)2 => (GlcN)1 (Ino(acyl)-P)1 (Man)3 (EtN)3 (P)3. Phosphatidylethanolamine + G13044 <=> 1,2-Diacyl-sn-glycerol + G13152 (R12702, EC 2.7.-.-). Catalysed by GPI ethanolamine phosphate transferase 2/3 subunit F: PIG-F; ethanolamine phosphate transferase 2 subunit G: PIG-G (119636165).

[Further reactions]
* Dolichyl phosphate D-mannose + (GlcN)1 (Ino(acyl)-P)1 (Man)3 (EtN)1 (P)1 => (GlcN)1 (Ino(acyl)-P)1 (Man)4 (EtN)1 (P)1. Dolichyl phosphate D-mannose + G00149 <=> Dolichyl phosphate + G00140 (R07129, EC 2.4.1.-). Catalysed by GPI mannosyltransferase 4: PIG-Z (119642229).
* (GlcN)1 (Ino(acyl)-P)1 (Man)4 (EtN)1 (P)1 + Phosphatidylethanolamine => (GlcN)1 (Ino(acyl)-P)1 (Man)4 (EtN)2 (P)2. Phosphatidylethanolamine + G00140 <=> 1,2-Diacyl-sn-glycerol + G00141 (R05923, EC 2.7.-.-). Catalysed by GPI ethanolamine phosphate transferase 2/3 subunit F: PIG-F; GPI ethanolamine phosphate transferase 3 subunit O: PIG-O.
* (GlcN)1 (Ino(acyl)-P)1 (Man)4 (EtN)2 (P)2 + Phosphatidylethanolamine => (GlcN)1 (Ino(acyl)-P)1 (Man)4 (EtN)3 (P)3. Phosphatidylethanolamine + G00141 <=> 1,2-Diacyl-sn-glycerol + G00151 (R05924, EC 2.7.-.-). Catalysed by GPI ethanolamine phosphate transferase 2/3 subunit F: PIG-F; ethanolamine phosphate transferase 2 subunit G: PIG-G.
* C22972 => Hexadecanoic acid + C22966. C22972 + H2O <=> C22966 + Hexadecanoic acid (R12687, EC 3.-.-.-). Catalysed by GPI inositol-deacylase: 119637537.
* C22966 => C22967. C22966 + H2O <=> C22967 + Unsaturated fatty acid (R13395, EC 3.1.1.-). Catalysed by post-GPI attachment to proteins factor 3: PGAP3.

[Other genes on the map]
* GAA1 (119635928): glycosylphosphatidylinositol anchor attachment 1 protein isoform X1 [K05289]
* PIG-K (119634001): putative GPI-anchor transamidase isoform X1 [K05290]
* PIG-T (119644792): GPI transamidase component PIG-T [K05292]
* PIG-U (119640460): phosphatidylinositol glycan anchor biosynthesis class U protein isoform X1 [K05293]

This pathway is Glycosylphosphatidylinositol (GPI)-anchor biosynthesis - Glossina fuscipes (tsetse fly).
KEGG pathway gfs00563
Class: Metabolism > Glycan biosynthesis and metabolism

[Modules complete in this genome]
* GPI-anchor remodeling (M00983)
